Ergothioneine biosynthesis in Actinokineospora alba

Class: Amino-acid biosynthesis. Proteins placed by automatic annotation (unreviewed entries).

Member: glutamate--cysteine ligase (EC 6.3.2.2). Genes: egtA (SAMN05192558_12711, A0A1H0WNV0)
  L-cysteine + L-glutamate + ATP = gamma-L-glutamyl-L-cysteine + ADP + phosphate + H(+) [RHEA:13285]
Member: L-histidine N(alpha)-methyltransferase (EC 2.1.1.44); gamma-glutamyl hercynylcysteine S-oxide hydrolase (EC 3.5.1.118). Genes: egtD (SAMN05192558_12713, A0A1H0WNU4)
  L-histidine + 3 S-adenosyl-L-methionine = hercynine + 3 S-adenosyl-L-homocysteine + 3 H(+) [RHEA:38471]
  gamma-L-glutamyl-hercynylcysteine S-oxide + H2O = S-(hercyn-2-yl)-L-cysteine S-oxide + L-glutamate [RHEA:42684]
Member: gamma-glutamyl hercynylcysteine S-oxide synthase (EC 1.14.99.50). Genes: egtB (SAMN05192558_12712, A0A1H0WNN2)
  gamma-L-glutamyl-L-cysteine + hercynine + O2 = gamma-L-glutamyl-hercynylcysteine S-oxide + H2O [RHEA:42672]
Member: hercynylcysteine S-oxide lyase (EC 4.4.1.36). Genes: egtE (SAMN05192558_10568, A0A1H0MUS1)
  S-(hercyn-2-yl)-L-cysteine S-oxide + AH2 + H(+) = ergothioneine + pyruvate + A + NH4(+) [RHEA:42688]
